Vancomycin resistance - Streptomyces liangshanensis
KEGG pathway slia01502
Organism: Streptomyces liangshanensis (Prokaryotes > Bacteria > Actinomycetota > Streptomyces)
Genes are placed on KEGG's reference pathway by orthology. The organism may not use every step.
Class: Human Diseases > Drug resistance: antimicrobial

Vancomycin (VCM) is a glycopeptide antibiotic agent that inhibits the synthesis of peptidolgycan in the production of bacterial cell walls. It is active in most Gram-positive bacteria and acts by binding to the D-Ala-D-Ala C-terminus of pentapeptide, thus blocking the addition of subunits to the peptidoglycan backbone. The resistance to VCM was first described among enterococci in the late 1980s in Europe. Subsequently, vancomycin-resistant enteococci (VRE) have been observed in many countries. The genes encoding resistance are carried on plasmids that can tranfer themselves from cell to cell and on tranponsons that can jump from plamids to the chromosome. Up to now, at least six resistance operon types are characterized, namely VanA, VanB, VanC, VanD, VanE and VanG. The VanA and VanB operons are detected on plasmids or in the chromosome, whereas the rest are found in the chromosome. In addition, Streptomyces, which is non-pathogenic, non-glycopeptide-producing actinomycete, also shows high-level resistance to VCM. In Streptomyces, novel genes (vanK and vanJ) are characterized with no counterparts found in the resistance clusters of pathogenic bacteria. The expression of vancomycin resistance pathway is induced by the VanS-VanR two component system, and D-Ala-D-Lac or D-Ala-D-Ser dipsipeptides are formed in place of D-Ala-D-Ala dipeptide. Thus, VCM cannot bind to pentadepsipeptide[D-Lac] or pentadepsipeptide[D-Ser]. The D-Ala-D-Lac variation shows high levels of resistance to VCM, especially in VanA type, wheras the D-Ala-D-Ser variation shows low levels of resistance. The modified pepidoglycan can interact with cross-linking enzymes (PBPs), thus cell wall is successfully formed.

## Genes
- HA039_29210: M15 family metallopeptidase [K08641; EC 3.4.13.22]
- HA039_09220: D-alanine--D-alanine ligase [K01921; EC 6.3.2.4]
- HA039_13195: alanine racemase [K01775; EC 5.1.1.1]
- murF (HA039_10010): UDP-N-acetylmuramoyl-tripeptide--D-alanyl-D-alanine ligase [K01929; EC 6.3.2.10]
- HA039_25620: UDP-N-acetylmuramoyl-tripeptide--D-alanyl-D-alanine ligase [K01929; EC 6.3.2.10]
- HA039_25625: phospho-N-acetylmuramoyl-pentapeptide-transferase [K01000; EC 2.7.8.13]
- murG (HA039_25640): undecaprenyldiphospho-muramoylpentapeptide beta-N-acetylglucosaminyltransferase [K02563; EC 2.4.1.227]
- HA039_24855: hypothetical protein [K18353]
